Inositol phosphate metabolism - Kitasatospora dryopteridis KL5
KEGG pathway kdr00562
Organism: Kitasatospora dryopteridis KL5 (Prokaryotes > Bacteria > Actinomycetota > Kitasatosporales)
Derived from the reference map by orthology, which does not show that the pathway is active here.
Only part of this genome's gene assignments is listed here.
Class: Metabolism > Carbohydrate metabolism

Reactions:
* Glycerone phosphate => D-Glyceraldehyde 3-phosphate. D-Glyceraldehyde 3-phosphate <=> Glycerone phosphate (R01015, EC 5.3.1.1). Catalysed by triosephosphate isomerase (TIM): tpiA (ACQ614_25255).
